A KEGG organism pathway
Organism: Vulpes vulpes (red fox) (Eukaryotes > Animals > Mammals > Carnivora)
Projected from a reference pathway through KEGG orthologs, so not all of it need apply to this organism.

Interactions and regulation (reference wiring, genes placed by orthology):
  Key: -> activation, -| inhibition, => induced expression, =| repressed expression, --- binding, -+- dissociation, ..> indirect effect, -/- lost interaction, ... state change.
  TGFBR1/TGFBR2 phosphorylates SMAD2/SMAD3
  the complex of SH3KBP1 + SH3GL3 group (SH3GL3, SH3GL2, SH3GL1, SH3GLB1, SH3GLB2) + CBL/CBLB/CBLC --- EGFR group (EGFR, PDGFRA, FGFR2, FGFR3, FGFR4, IGF1R)
  the complex of EPN1/EPN3/EPN2 + EPS15L1/EPS15 --- EGFR group
  the complex of CLTA group (CLTA, CLTB, CLTCL1, CLTC) + AP2A2 group (AP2A2, AP2A1, AP2B1, AP2M1, AP2S1) --- EHD2
  CBL group (CBL, CBLB, CBLC, NEDD4, NEDD4L, MDM2, TRAF6, RNF41, ITCH, SMURF1, SMURF2, WWP1) ubiquitinates EGFR group
  the complex of LDLRAP1 + DAB2 --- LDLR
  The complex of GRK1 group (GRK1, GRK7, GRK3, GRK2, GRK5, GRK4, GRK6) + ARRB2/ARRB1 phosphorylates CCR5 group (CCR5, CXCR4, 112922479 [CXCR1], 112922564 [CXCR2])
  RHOA --- IL2RA/IL2RB/IL2RG
  SRC phosphorylates CAV1/CAV2/CAV3
  EHD3 --- RBSN
  RBSN --- RAB4A; EHD1
  RAB4A --- RUFY2/RUFY1
  EHD1 --- RAB11FIP1/RAB11FIP2/RAB11FIP5
  RAB11FIP1/RAB11FIP2/RAB11FIP5 --- RAB11A/RAB11B
  VPS45 --- RBSN
  CHMP5 --- VPS4B/VPS4A
  VPS4B/VPS4A --- VTA1
  CHMP7 --- CHMP4A/CHMP4B/CHMP4C
  CHMP4A/CHMP4B/CHMP4C --- PDCD6IP
  CHMP1A/CHMP1B --- the complex of VPS4B/VPS4A + VTA1; CHMP2A/CHMP2B
  HGS --- STAM2/STAM
  MVB12A/MVB12B --- PDCD6IP

Genes:
  PIP5K1A (112907758): phosphatidylinositol 4-phosphate 5-kinase type-1 alpha isoform X1 [K00889; EC 2.7.1.68]
  PIP5K1B (112922124): phosphatidylinositol 4-phosphate 5-kinase type-1 beta [K00889; EC 2.7.1.68]
  PIP5K1C (112935606): phosphatidylinositol 4-phosphate 5-kinase type-1 gamma isoform X1 [K00889; EC 2.7.1.68]
  GRK1 (112927444): rhodopsin kinase [K00909; EC 2.7.11.14]
  GRK7 (112934966): rhodopsin kinase isoform X1 [K00909; EC 2.7.11.14]
  GRK3 (112923199): beta-adrenergic receptor kinase 2 isoform X1 [K00910; EC 2.7.11.15]
  GRK2 (112924194): beta-adrenergic receptor kinase 1 [K00910; EC 2.7.11.15]
  PLD2 (112924795): LOW QUALITY PROTEIN: phospholipase D2 [K01115; EC 3.1.4.4]
  PLD1 (112926674): phospholipase D1 isoform X1 [K01115; EC 3.1.4.4]
  DNM3 (112921874): dynamin-3 isoform X1 [K01528; EC 3.6.5.5]
  DNM1 (112927931): dynamin-1 isoform X1 [K01528; EC 3.6.5.5]
  HRAS (112914428): GTPase HRas isoform X1 [K02833]
  TRAF6 (112930471): TNF receptor-associated factor 6 [K03175; EC 2.3.2.27]
  112913616: heat shock 70 kDa protein 1-like [K03283]
  112913617: heat shock 70 kDa protein 1 [K03283]
  112913732: heat shock 70 kDa protein 1-like [K03283]
  HSPA8 (112920302): heat shock cognate 71 kDa protein [K03283]
  112931963: heat shock cognate 71 kDa protein-like [K03283]
  112922479: C-X-C chemokine receptor type 2-like [K04175]
  CCR5 (112912493): C-C chemokine receptor type 5 [K04180]
  CXCR4 (112932607): C-X-C chemokine receptor type 4 [K04189]
  PARD3 (112921564): partitioning defective 3 homolog [K04237]
  EGFR (112925820): epidermal growth factor receptor [K04361; EC 2.7.10.1]
  PDGFRA (112933353): platelet-derived growth factor receptor alpha isoform X1 [K04363; EC 2.7.10.1]
  TGFBR2 (112921591): TGF-beta receptor type-2 [K04388; EC 2.7.11.30]
  CDC42 (112929847): cell division control protein 42 homolog isoform X1 [K04393]
  ARRB2 (112924801): beta-arrestin [K04439]
  ARRB1 (112928640): beta-arrestin [K04439]
  SMAD2 (112918856): mothers against decapentaplegic homolog 2 isoform X1 [K04500]
  RHOA (112911519): transforming protein RhoA [K04513]
  CLTA (112930753): clathrin light chain A isoform X1 [K04644]
  CLTB (112925894): clathrin light chain B isoform X1 [K04645]
  CLTCL1 (112907530): clathrin heavy chain 2 isoform X1 [K04646]
  CLTC (112918147): clathrin heavy chain 1 [K04646]
  TGFBR1 (112930794): TGF-beta receptor type-1 [K04674; EC 2.7.11.30]
  SMURF1 (112910026): E3 ubiquitin-protein ligase SMURF1 isoform X1 [K04678; EC 2.3.2.26]
  SMURF2 (112920646): E3 ubiquitin-protein ligase SMURF2 [K04678; EC 2.3.2.26]
  ZFYVE9 (112914719): zinc finger FYVE domain-containing protein 9 isoform X1 [K04679]
  ZFYVE16 (112919729): zinc finger FYVE domain-containing protein 16 isoform X1 [K04679]
  STAM2 (112926880): signal transducing adaptor molecule [K04705]
  STAM (112932939): signal transducing adaptor molecule [K04705]
  CBL (112920322): E3 ubiquitin-protein ligase CBL [K04707; EC 2.3.2.27]
  112922564: C-X-C chemokine receptor type 2 [K05050]
  IL2RA (112933655): interleukin-2 receptor subunit alpha [K05068]
  IL2RB (112929101): interleukin-2 receptor subunit beta [K05069]
  IL2RG (112907637): cytokine receptor common subunit gamma [K05070]
  IGF1R (112922150): insulin-like growth factor 1 receptor [K05087; EC 2.7.10.1]
  FGFR2 (112916723): fibroblast growth factor receptor 2 isoform X1 [K05093; EC 2.7.10.1]
  FGFR3 (112922612): fibroblast growth factor receptor 3 [K05094; EC 2.7.10.1]
  FGFR4 (112925658): fibroblast growth factor receptor 4 isoform X1 [K05095; EC 2.7.10.1]
  ITCH (112928234): E3 ubiquitin-protein ligase Itchy homolog isoform X1 [K05632; EC 2.3.2.26]
  WWP1 (112930774): NEDD4-like E3 ubiquitin-protein ligase WWP1 isoform X1 [K05633; EC 2.3.2.26]
  SRC (112928171): proto-oncogene tyrosine-protein kinase Src isoform X1 [K05704; EC 2.7.10.2]
  GIT1 (112933070): G protein-coupled receptor kinase interactor 1 [K05737]
  ARPC5 (112921811): actin related protein 2/3 complex, subunit 5 [K05754]
  ARPC5L (112927871): actin related protein 2/3 complex, subunit 5 [K05754]
  ARPC4 (112933737): actin related protein 2/3 complex, subunit 4 [K05755]
  ARPC3 (112935224): actin related protein 2/3 complex, subunit 3 [K05756]
  ARPC1A (112909978): actin related protein 2/3 complex, subunit 1A/1B [K05757]
  ARPC1B (112909995): actin related protein 2/3 complex, subunit 1A/1B [K05757]
  ARPC2 (112922563): actin related protein 2/3 complex, subunit 2 [K05758]
  PRKCI (112926694): protein kinase C iota type [K06069; EC 2.7.11.13]
  PARD6G (112919260): partitioning defective 6 homolog gamma [K06093]
  PARD6A (112929426): partitioning defective 6 homolog alpha isoform X1 [K06093]
  PARD6B (112931916): partitioning defective 6 homolog beta [K06093]
  CAV1 (112929872): caveolin 1 [K06278]
  TFRC (112913526): transferrin receptor protein 1 [K06503]
  IGF2R (112935139): cation-independent mannose-6-phosphate receptor [K06564]
  MDM2 (112922285): E3 ubiquitin-protein ligase Mdm2 [K06643; EC 2.3.2.27]
  112912180: HLA class I histocompatibility antigen, A-11 alpha chain-like isoform X1 [K06751]
  112913580: DLA class I histocompatibility antigen, A9/A9 alpha chain-like [K06751]
  112913584: DLA class I histocompatibility antigen, A9/A9 alpha chain-like [K06751]
  112913586: DLA class I histocompatibility antigen, A9/A9 alpha chain-like isoform X1 [K06751]
  112913727: DLA class I histocompatibility antigen, A9/A9 alpha chain [K06751]
  RAB35 (112932917): ras-related protein Rab-35 [K07876]
  RAB4A (112927324): Ras-related protein Rab-4A [K07879]
  RAB5A (112925603): ras-related protein Rab-5A [K07887]
  RAB5B (112922402): ras-related protein Rab-5B [K07888]
  RAB5C (112910783): ras-related protein Rab-5C [K07889]
  RAB31 (112925287): Ras-related protein Rab-22 [K07891]
  RAB22A (112932286): Ras-related protein Rab-22 [K07891]
  RAB7A (112914472): ras-related protein Rab-7a [K07897; EC 3.6.5.2]
  RAB8A (112913135): ras-related protein Rab-8A [K07901]
  RAB10 (112908470): ras-related protein Rab-10 [K07903]
  RAB11A (112928467): ras-related protein Rab-11A [K07904]
  RAB11B (112909655): ras-related protein Rab-11B [K07905]
  ARF1 (112911979): ADP-ribosylation factor 1 [K07937]
  ARL17A (112920685): ADP-ribosylation factor-like 17-like isoform X1 [K07937]
  ARF3 (112921096): ADP-ribosylation factor 3 [K07938]
  112934882: ADP-ribosylation factor-like protein 5C [K07938]
  ARF4 (112909840): ADP-ribosylation factor 4 [K07939]
  ARF5 (112928898): ADP-ribosylation factor 5 [K07940]
  ARF6 (112921455): ADP-ribosylation factor 6 [K07941]
  GRK5 (112916590): G protein-coupled receptor kinase 5 isoform X1 [K08291; EC 2.7.11.16]
  GRK4 (112920421): G protein-coupled receptor kinase 4 isoform X1 [K08291; EC 2.7.11.16]
  GRK6 (112925482): G protein-coupled receptor kinase 6 isoform X1 [K08291; EC 2.7.11.16]
  DNAJC6 (112907909): putative tyrosine-protein phosphatase auxilin isoform X1 [K09526]
  PML (112918012): protein PML [K10054; EC 2.3.2.-]
  CAPZA1 (112907972): F-actin-capping protein subunit alpha-1 [K10364]
  112911677: LOW QUALITY PROTEIN: F-actin-capping protein subunit alpha-1-like [K10364]
  CAPZA3 (112917542): F-actin-capping protein subunit alpha-3 [K10364]
  CAPZA2 (112929898): F-actin-capping protein subunit alpha-2 [K10364]
  CAPZB (112929814): F-actin-capping protein subunit beta isoform X1 [K10365]
  KIF5B (112921588): kinesin-1 heavy chain [K10396; EC 5.6.1.3]
  KIF5A (112922341): kinesin heavy chain isoform X1 [K10396; EC 5.6.1.3]
  KIF5C (112926866): kinesin heavy chain [K10396; EC 5.6.1.3]
  NEDD4 (112918445): E3 ubiquitin-protein ligase NEDD4 isoform X1 [K10591; EC 2.3.2.26]
  SH3GL3 (112921152): endophilin-A [K11247]
  SH3GL2 (112922000): endophilin-A [K11247]
  SH3GL1 (112935482): endophilin-A [K11247]
  SH3GLB1 (112924498): endophilin-B1 isoform X1 [K11248]
  AP2A2 (112924127): AP-2 complex subunit alpha-2 isoform X1 [K11824]
  AP2A1 (112931460): AP-2 complex subunit alpha-1 isoform X1 [K11824]
  AP2B1 (112917984): AP-2 complex subunit beta isoform X1 [K11825]
  AP2M1 (112926257): AP-2 complex subunit mu [K11826]
  AP2S1 (112931354): AP-2 complex subunit sigma [K11827]
  USP8 (112920059): ubiquitin carboxyl-terminal hydrolase 8 [K11839; EC 3.4.19.12]
  STAMBP (112916734): STAM-binding protein [K11866; EC 3.4.19.12]
  RNF41 (112922389): E3 ubiquitin-protein ligase NRDP1 [K11981; EC 2.3.2.27]
  HGS (112920680): hepatocyte growth factor-regulated tyrosine kinase substrate [K12182]
  TSG101 (112911575): LOW QUALITY PROTEIN: tumor susceptibility gene 101 protein [K12183]
  VPS28 (112911150): vacuolar protein sorting-associated protein 28 homolog [K12184]
  VPS37A (112908937): vacuolar protein sorting-associated protein 37A isoform X1 [K12185]
  VPS37C (112911055): vacuolar protein sorting-associated protein 37C isoform X1 [K12185]
  VPS37B (112933831): vacuolar protein sorting-associated protein 37B [K12185]
  VPS37D (112935738): vacuolar protein sorting-associated protein 37D [K12185]
  MVB12A (112913108): ESCRT-I complex subunit MVB12 [K12186]
  MVB12B (112927887): ESCRT-I complex subunit MVB12 [K12186]
  SNF8 (112917837): vacuolar-sorting protein SNF8 [K12188]
  VPS25 (112910773): vacuolar protein-sorting-associated protein 25 [K12189]
  VPS36 (112918708): vacuolar protein-sorting-associated protein 36 isoform X1 [K12190]
  CHMP2A (112908798): charged multivesicular body protein 2a isoform X1 [K12191]
  CHMP2B (112910195): charged multivesicular body protein 2b [K12192]
  CHMP3 (112916660): charged multivesicular body protein 3 isoform X1 [K12193]
  CHMP4A (112926545): charged multivesicular body protein 4a isoform X1 [K12194]
  CHMP4B (112928241): charged multivesicular body protein 4b [K12194]
  CHMP6 (112920675): charged multivesicular body protein 6 [K12195]
  VPS4B (112919309): vacuolar protein sorting-associated protein 4B [K12196]
  VPS4A (112929525): vacuolar protein sorting-associated protein 4A [K12196]
  CHMP1A (112924638): charged multivesicular body protein 1a [K12197]
  CHMP1B (112925299): charged multivesicular body protein 1b [K12197]
  CHMP5 (112927552): charged multivesicular body protein 5 [K12198]
  VTA1 (112919481): vacuolar protein sorting-associated protein VTA1 [K12199]
  PDCD6IP (112933284): programmed cell death 6-interacting protein isoform X1 [K12200]
  EHD2 (112931245): EH domain-containing protein 2 [K12469]
  SH3KBP1 (112919125): SH3 domain-containing kinase-binding protein 1 [K12470]
  EPN1 (112909403): epsin [K12471]
  EPN3 (112918137): epsin [K12471]
  EPN2 (112924945): epsin [K12471]
  EPS15L1 (112913131): epidermal growth factor receptor substrate 15 [K12472]
  EPS15 (112914727): epidermal growth factor receptor substrate 15 [K12472]
  LDLR (112908094): low-density lipoprotein receptor [K12473]
  LDLRAP1 (112931813): low density lipoprotein receptor adapter protein 1 [K12474]
  DAB2 (112933505): disabled homolog 2 [K12475]
  EHD3 (112933021): EH domain-containing protein 3 [K12476]
  EHD4 (112919978): EH domain-containing protein 4 [K12477]
  EEA1 (112914906): early endosome antigen 1 [K12478]
  VPS45 (112907773): vacuolar protein sorting-associated protein 45 [K12479]
  RABEP1 (112924781): Rab GTPase-binding effector protein 1 [K12480]
  RBSN (112933745): rabenosyn-5 [K12481]
  RUFY2 (112923698): RUN and FYVE domain-containing protein 1/2 [K12482]
  RUFY1 (112932415): RUN and FYVE domain-containing protein 1/2 [K12482]
  EHD1 (112924295): EH domain-containing protein 1 [K12483]
  RAB11FIP1 (112916124): Rab11 family-interacting protein 1/2/5 [K12484]
  RAB11FIP2 (112916481): Rab11 family-interacting protein 1/2/5 [K12484]
  RAB11FIP5 (112916743): Rab11 family-interacting protein 1/2/5 [K12484]
  RAB11FIP3 (112909123): Rab11 family-interacting protein 3/4 [K12485]
  RAB11FIP4 (112933152): Rab11 family-interacting protein 3/4 [K12485]
  SMAP2 (112908205): stromal membrane-associated protein [K12486]
  SMAP1 (112914115): stromal membrane-associated protein [K12486]
  GIT2 (112910514): G protein-coupled receptor kinase interactor 2 [K12487]
  ASAP1 (112916026): Arf-GAP with SH3 domain, ANK repeat and PH domain-containing protein [K12488]
  ASAP2 (112927735): Arf-GAP with SH3 domain, ANK repeat and PH domain-containing protein [K12488]
  ASAP3 (112930141): Arf-GAP with SH3 domain, ANK repeat and PH domain-containing protein [K12488]
  ACAP2 (112913722): arf-GAP with coiled-coil, ANK repeat and PH domain-containing protein 2 [K12489]
  ACAP1 (112924829): arf-GAP with coiled-coil, ANK repeat and PH domain-containing protein 1 isoform X1 [K12489]
  ACAP3 (112926059): arf-GAP with coiled-coil, ANK repeat and PH domain-containing protein 3 [K12489]
  ARAP3 (112934640): arf-GAP with Rho-GAP domain, ANK repeat and PH domain-containing protein 3 [K12490]
  AGAP3 (112916209): Arf-GAP with GTPase, ANK repeat and PH domain-containing protein 1/3/4/5/6/9/11 [K12491]
  AGAP1 (112925477): Arf-GAP with GTPase, ANK repeat and PH domain-containing protein 1/3/4/5/6/9/11 [K12491]
  ARFGAP1 (112932278): ADP-ribosylation factor GTPase-activating protein 1 [K12492]
  ARFGAP2 (112924078): ADP-ribosylation factor GTPase-activating protein 2/3 [K12493]
  ARFGAP3 (112933995): ADP-ribosylation factor GTPase-activating protein 2/3 [K12493]
  PSD (112915386): PH and SEC7 domain-containing protein [K12494]
  PSD3 (112916174): PH and SEC7 domain-containing protein [K12494]
  PSD4 (112916650): PH and SEC7 domain-containing protein [K12494]
  PSD2 (112933991): PH and SEC7 domain-containing protein [K12494]
  IQSEC2 (112911955): IQ motif and SEC7 domain-containing protein [K12495]
  IQSEC1 (112914459): IQ motif and SEC7 domain-containing protein [K12495]
  IQSEC3 (112917402): IQ motif and SEC7 domain-containing protein [K12495]
  AMPH (112925834): amphiphysin [K12562]
  BIN1 (112932691): amphiphysin [K12562]
  CAV2 (112929900): caveolin 2 [K12958]
  CAV3 (112933680): caveolin 3 [K12959]
  NEDD4L (112919291): E3 ubiquitin-protein ligase NEDD4-like isoform X1 [K13305; EC 2.3.2.26]
  IZUMO1R (112915832): sperm-egg fusion protein Juno [K13649]
  FOLR2 (112928688): folate receptor beta [K13649]
  FOLR1 (112928755): LOW QUALITY PROTEIN: folate receptor alpha-like [K13649]
  PIP5KL1 (112927919): phosphatidylinositol 4-phosphate 5-kinase-like protein 1 isoform X1 [K13712; EC 2.7.1.68]
  CHMP7 (112926809): charged multivesicular body protein 7 [K15053]
  ACTR2 (112934360): actin-related protein 2 isoform X1 [K17260]
  AGAP2 (112922213): Arf-GAP with GTPase, ANK repeat and PH domain-containing protein 2 [K17848]
  SNX2 (112910204): sorting nexin-1/2 [K17917]
  SNX1 (112924465): sorting nexin-1/2 [K17917]
  SNX12 (112907606): sorting nexin-3/12 [K17918]
  SNX3 (112925153): sorting nexin-3/12 [K17918]
  112932103: sorting nexin-3/12 [K17918]
  SNX4 (112913514): sorting nexin-4 [K17919]
  SNX5 (112922729): sorting nexin-5/6/32 [K17920]
  SNX32 (112924246): sorting nexin-5/6/32 [K17920]
  SNX6 (112935358): sorting nexin-5/6/32 [K17920]
  ARAP1 (112928680): Arf-GAP with Rho-GAP domain, ANK repeat and PH domain-containing protein 1 [K18439]
  ARAP2 (112919140): Arf-GAP with Rho-GAP domain, ANK repeat and PH domain-containing protein 2 [K18440]
  CYTH3 (112909966): cytohesin-3 [K18441]
  CYTH1 (112920858): cytohesin-1 isoform X1 [K18441]
  CYTH4 (112929105): cytohesin-4 [K18441]
  CYTH2 (112931298): cytohesin-2 isoform X1 [K18441]
  ARFGEF1 (112929945): brefeldin A-inhibited guanine nucleotide-exchange protein [K18442]
  ARFGEF2 (112931936): brefeldin A-inhibited guanine nucleotide-exchange protein [K18442]
  GBF1 (112915327): Golgi-specific brefeldin A-resistance guanine nucleotide exchange factor 1 [K18443]
  WASHC1 (112917401): WASH complex subunit 1 [K18461]
  112913230: WASH complex subunit 2 [K18462]
  WASHC3 (112930688): WASH complex subunit 3 [K18463]
  WASHC5 (112915975): WASH complex subunit 5 [K18464]
  WASHC4 (112929043): WASH complex subunit 4 [K18465]
  VPS26B (112920239): vacuolar protein sorting-associated protein 26A/B [K18466]
  VPS26A (112923883): vacuolar protein sorting-associated protein 26A/B [K18466]
  112932881: vacuolar protein sorting-associated protein 29 [K18467]
  VPS29 (112935195): vacuolar protein sorting-associated protein 29 [K18467]
  VPS35 (112914708): vacuolar protein sorting-associated protein 35 [K18468]
  ACTR3B (112916195): actin-related protein 3B isoform X1 [K18584]
  ACTR3 (112932621): actin-related protein 3 [K18584]
  PRKCZ (112926173): protein kinase C zeta type isoform X1 [K18952; EC 2.7.11.13]
  SPART (112918678): spartin [K19366]
  SPG21 (112926346): maspardin [K19367]
  ZFYVE27 (112914474): protrudin [K19368]
  WIPF3 (112915688): WAS/WASL-interacting protein [K19475]
  WIPF1 (112916390): WAS/WASL-interacting protein [K19475]
  WIPF2 (112917767): WAS/WASL-interacting protein [K19475]
  IST1 (112929490): vacuolar protein sorting-associated protein IST1 [K19476]
  SH3GLB2 (112927960): endophilin-B2 [K21269]
  CBLB (112913407): E3 ubiquitin-protein ligase CBL-B isoform X1 [K22517; EC 2.3.2.27]
  CBLC (112931540): E3 ubiquitin-protein ligase CBL-C [K22518; EC 2.3.2.27]
  DNM2 (112908059): dynamin-2 isoform X1 [K23484; EC 3.6.5.5]
  SMAD3 (112929830): mothers against decapentaplegic homolog 3 [K23605]
  112919410: neural Wiskott-Aldrich syndrome protein [K23612]
  112921713: neural Wiskott-Aldrich syndrome protein-like [K23612]
  WASL (112935061): neural Wiskott-Aldrich syndrome protein [K23612]
  CHMP4C (112930618): charged multivesicular body protein 4c [K24782]

This pathway is Endocytosis - Vulpes vulpes (red fox).
KEGG pathway vvp04144
Class: Cellular Processes > Transport and catabolism
